Target: Nap1l3
Organism: Mus musculus (translated from human by orthology)
Identifier: Q794H2
Protein name: Nucleosome assembly protein 1-like 3

Regulation collected from pathway and interaction resources:
1. Binding partners, no direction known: Nap1l2 [HINT, HuRI, IntAct; PMID 33961781, 32296183]